MapMan bin: Multi-process regulation > ppGpp (hyperphosphorylated guanylate) signalling > ppGpp synthetase (CRSH)
Species: Daucus carota
Database: MapMan bin assignment (PLAZA 5.0)
Identifier: 27.13.1
Parent bin: Multi-process regulation > ppGpp (hyperphosphorylated guanylate) signalling

Genes assigned to this bin (1):
- DCAR_002552
